A KEGG organism pathway
Organism: Thiocapsa sp. M50B4 (Prokaryotes > Bacteria > other Gammaproteobacteria > Thiocapsa)
Projected from a reference pathway through KEGG orthologs, so not all of it need apply to this organism.

## Reaction sequence 1
Step 1: beta-D-Glucose 6-phosphate => D-Glucono-1,5-lactone 6-phosphate. beta-D-Glucose 6-phosphate + NADP+ <=> D-Glucono-1,5-lactone 6-phosphate + NADPH + H+ (R02736, EC 1.1.1.363, 1.1.1.49). Catalysed by glucose-6-phosphate 1-dehydrogenase: zwf (KFB96_02140), KFB96_26165. Alternatively: beta-D-Glucose 6-phosphate + NAD+ <=> D-Glucono-1,5-lactone 6-phosphate + NADH + H+ (R10907, EC 1.1.1.363). Catalysed by glucose-6-phosphate 1-dehydrogenase: zwf, KFB96_26165.
Step 2: D-Glucono-1,5-lactone 6-phosphate => 6-Phospho-D-gluconate. D-Glucono-1,5-lactone 6-phosphate + H2O <=> 6-Phospho-D-gluconate (R02035, EC 3.1.1.31). Catalysed by 6-phosphogluconolactonase: pgl (KFB96_22760).
Step 3: 6-Phospho-D-gluconate => D-Ribulose 5-phosphate. 6-Phospho-D-gluconate + NADP+ <=> D-Ribulose 5-phosphate + CO2 + NADPH + H+ (R01528, EC 1.1.1.44). Catalysed by 6-phosphogluconate dehydrogenase: gnd (KFB96_02145). Alternatively: 6-Phospho-D-gluconate + NAD+ <=> D-Ribulose 5-phosphate + CO2 + NADH + H+ (R10221, EC 1.1.1.343). Catalysed by 6-phosphogluconate dehydrogenase: gnd.
Step 4: D-Ribulose 5-phosphate <=> D-Xylulose 5-phosphate (R01529, EC 5.1.3.1). Catalysed by ribulose-phosphate 3-epimerase: rpe (KFB96_15720).
Step 5: From the product of step 3: D-Ribulose 5-phosphate <=> D-Ribose 5-phosphate. D-Ribose 5-phosphate <=> D-Ribulose 5-phosphate (R01056, EC 5.3.1.6). Catalysed by ribose 5-phosphate isomerase A: rpiA (KFB96_15620).
Step 6: D-Ribose 5-phosphate + D-Xylulose 5-phosphate <=> Sedoheptulose 7-phosphate + D-Glyceraldehyde 3-phosphate. Sedoheptulose 7-phosphate + D-Glyceraldehyde 3-phosphate <=> D-Ribose 5-phosphate + D-Xylulose 5-phosphate (R01641, EC 2.2.1.1). Catalysed by transketolase: tkt (KFB96_12370).
Step 7: Sedoheptulose 7-phosphate + D-Glyceraldehyde 3-phosphate <=> D-Erythrose 4-phosphate + D-Fructose 6-phosphate (R08575, EC 2.2.1.2). Catalysed by transaldolase: tal (KFB96_13935).
Step 8: D-Erythrose 4-phosphate + D-Xylulose 5-phosphate <=> D-Fructose 6-phosphate + D-Glyceraldehyde 3-phosphate. D-Fructose 6-phosphate + D-Glyceraldehyde 3-phosphate <=> D-Erythrose 4-phosphate + D-Xylulose 5-phosphate (R01067, EC 2.2.1.1). Catalysed by transketolase: tkt.
Step 9: D-Fructose 6-phosphate <=> alpha-D-Glucose 6-phosphate. alpha-D-Glucose 6-phosphate <=> D-Fructose 6-phosphate (R13199, EC 5.3.1.9). Catalysed by glucose-6-phosphate isomerase: pgi (KFB96_26170).
Step 10: alpha-D-Glucose 6-phosphate <=> beta-D-Glucose 6-phosphate (R02739, EC 5.3.1.9). Catalysed by glucose-6-phosphate isomerase: pgi.

## Reaction sequence 2 (genes listed for only part of it)
Step 1: D-Ribulose 5-phosphate + Formaldehyde <=> D-arabino-Hex-3-ulose 6-phosphate. Reaction R05338. No gene is listed for this step.
Step 2: D-arabino-Hex-3-ulose 6-phosphate <=> D-Fructose 6-phosphate. Reaction R05339. No gene is listed for this step.
Step 3: D-Fructose 6-phosphate => D-Fructose 1,6-bisphosphate. ATP + D-Fructose 6-phosphate <=> ADP + D-Fructose 1,6-bisphosphate (R00756, EC 2.7.1.11). Catalysed by ATP-dependent phosphofructokinase / diphosphate-dependent phosphofructokinase: KFB96_15570.
Step 4: D-Fructose 1,6-bisphosphate <=> D-Glyceraldehyde 3-phosphate. D-Fructose 1,6-bisphosphate <=> Glycerone phosphate + D-Glyceraldehyde 3-phosphate (R01068, EC 4.1.2.13). Catalysed by fructose-bisphosphate aldolase, class II: fba (KFB96_12395).

## Further reactions
  D-Ribose 5-phosphate <=> 5-Phospho-alpha-D-ribose 1-diphosphate. ATP + D-Ribose 5-phosphate <=> AMP + 5-Phospho-alpha-D-ribose 1-diphosphate (R01049, EC 2.7.6.1). Catalysed by ribose-phosphate pyrophosphokinase: KFB96_09920.
  D-Xylulose 5-phosphate => D-Glyceraldehyde 3-phosphate. D-Xylulose 5-phosphate + Orthophosphate <=> Acetyl phosphate + D-Glyceraldehyde 3-phosphate + H2O (R01621, EC 4.1.2.9). Catalysed by xylulose-5-phosphate/fructose-6-phosphate phosphoketolase: KFB96_22750.
  D-Fructose 6-phosphate <=> D-Fructose 1,6-bisphosphate. Diphosphate + D-Fructose 6-phosphate <=> Orthophosphate + D-Fructose 1,6-bisphosphate (R00764, EC 2.7.1.90). Catalysed by ATP-dependent phosphofructokinase / diphosphate-dependent phosphofructokinase: KFB96_15570.
  D-Fructose 1,6-bisphosphate => D-Fructose 6-phosphate. D-Fructose 1,6-bisphosphate + H2O <=> D-Fructose 6-phosphate + Orthophosphate (R00762, EC 3.1.3.11). Catalysed by fructose-1,6-bisphosphatase I: KFB96_21345.
  alpha-D-Glucose 6-phosphate <=> beta-D-Fructose 6-phosphate (R02740, EC 5.3.1.9). Catalysed by glucose-6-phosphate isomerase: pgi.
  alpha-D-Ribose 1-phosphate <=> D-Ribose 5-phosphate (R01057, EC 5.4.2.2). Catalysed by phosphoglucomutase: KFB96_23475; phosphomannomutase / phosphoglucomutase: KFB96_17930.

The pathway described above: Pentose phosphate pathway - Thiocapsa sp. M50B4
KEGG pathway thim00030
Class: Metabolism > Carbohydrate metabolism

## Modules complete in this genome
  Pentose phosphate pathway (Pentose phosphate cycle) (M00004)
  PRPP biosynthesis, ribose-5P => PRPP (M00005)
  Pentose phosphate pathway, oxidative phase, glucose-6P => ribulose-5P (M00006)
  Pentose phosphate pathway, non-oxidative phase, fructose-6P => ribose-5P (M00007)
